# Protein translocation > mitochondrion > inner mitochondrion membrane TIM translocation system > phosphatase component Tim50

Organism: Selaginella moellendorffii
Source: MapMan bin assignment (PLAZA 5.0)

Genes assigned to this bin (1):
- SMO301G0003

Identifier: 23.2.3.7
Parent bin: Protein translocation > mitochondrion > inner mitochondrion membrane TIM translocation system
